Tetrahydrofolate interconversion in Thalassotalea piscium

Class: One-carbon metabolism. Proteins placed by automatic annotation (unreviewed entries).

Member: glycine hydroxymethyltransferase (EC 2.1.2.1). Genes: glyA (HNQ55_000265, A0A7X0NEE6)
  (6R)-5,10-methylene-5,6,7,8-tetrahydrofolate + glycine + H2O = (6S)-5,6,7,8-tetrahydrofolate + L-serine [RHEA:15481]
Member: methenyltetrahydrofolate cyclohydrolase (EC 3.5.4.9); methylenetetrahydrofolate dehydrogenase (NADP(+)) (EC 1.5.1.5). Genes: folD (HNQ55_001894, A0A7X0NH81)
  (6R)-5,10-methenyltetrahydrofolate + H2O = (6R)-10-formyltetrahydrofolate + H(+) [RHEA:23700]
  (6R)-5,10-methylene-5,6,7,8-tetrahydrofolate + NADP(+) = (6R)-5,10-methenyltetrahydrofolate + NADPH [RHEA:22812]
